A KEGG organism pathway
Organism: Scandinavium goeteborgense (Prokaryotes > Bacteria > Enterobacteria > Scandinavium)
The steps and any description are KEGG's general ones. This genome's genes are matched to them by orthology.

Reactions:
  L-Glutamate => L-Glutamyl 5-phosphate. ATP + L-Glutamate <=> ADP + L-Glutamyl 5-phosphate (R00239, EC 2.7.2.11). Catalysed by glutamate 5-kinase: proB (A8O29_018310).
  L-Glutamyl 5-phosphate => L-Glutamate 5-semialdehyde. L-Glutamate 5-semialdehyde + Orthophosphate + NADP+ <=> L-Glutamyl 5-phosphate + NADPH + H+ (R03313, EC 1.2.1.41). Catalysed by glutamate-5-semialdehyde dehydrogenase: proA (A8O29_018305).

The pathway described above: Carbapenem biosynthesis - Scandinavium goeteborgense
KEGG pathway sgoe00332
Class: Metabolism > Biosynthesis of other secondary metabolites
